Organism: Aurantiacibacter rhizosphaerae. Proteins placed by automatic annotation (unreviewed entries).

Sub-pathway: chorismate from D-erythrose 4-phosphate and phosphoenolpyruvate
Step 2 of 7: 3-dehydroquinate synthase (EC 4.2.3.4). Genes: aroB (GRF63_07795, A0A844XBM6)
  7-phospho-2-dehydro-3-deoxy-D-arabino-heptonate = 3-dehydroquinate + phosphate [RHEA:21968]
Step 3 of 7: 3-dehydroquinate dehydratase (EC 4.2.1.10). Genes: aroQ (GRF63_15955, A0A844XIK1)
  3-dehydroquinate = 3-dehydroshikimate + H2O [RHEA:21096]
Step 4 of 7: shikimate dehydrogenase (NADP(+)) (EC 1.1.1.25). Genes: aroE (GRF63_00350, A0A844X9A6)
  shikimate + NADP(+) = 3-dehydroshikimate + NADPH + H(+) [RHEA:17737]
Step 5 of 7: shikimate kinase (EC 2.7.1.71). Genes: aroK (GRF63_07800, A0A844XE01)
  shikimate + ATP = 3-phosphoshikimate + ADP + H(+) [RHEA:13121]
Step 6 of 7: 3-phosphoshikimate 1-carboxyvinyltransferase (EC 2.5.1.19). Genes: aroA (GRF63_10200, A0A844XE29)
  3-phosphoshikimate + phosphoenolpyruvate = 5-O-(1-carboxyvinyl)-3-phosphoshikimate + phosphate [RHEA:21256]
Step 7 of 7: chorismate synthase (EC 4.2.3.5). Genes: aroC (GRF63_03995, A0A844X9H1)
  5-O-(1-carboxyvinyl)-3-phosphoshikimate = chorismate + phosphate [RHEA:21020]

Pathway: chorismate biosynthesis (metabolic intermediate biosynthesis) in Aurantiacibacter rhizosphaerae.
